One subsystem of Gut microbiome atlas model msp_0018, a genome-scale metabolic model of Eisenbergiella massiliensis (metagenomic species pangenome msp_0018): 18 reactions.
The model file names no subsystems; reactions are grouped by the subsystem or pathway that their identifiers have in BiGG, VMH, KEGG or MetaCyc, so a group may be only a fragment of its pathway.

1. 2-Hydroxybutane-1,2,4-tricarboxylate 2-oxoglutarate-lyase, EC 2.3.3.14, 4.1.3.21
   H2O + Acetyl-CoA + 2-Oxoglutarate → CoA + H+ + Homocitrate  (cytosol)

2. 2-Hydroxybutane-1,2,4-tricarboxylate hydro-lyase, EC 4.2.1.36, 4.2.1.79
   Homocitrate ⇌ H2O + cis-Homoaconitate  (cytosol)

3. Homoisocitrate hydro-lyase, EC 4.2.1.36
   Homoisocitrate ⇌ H2O + cis-Homoaconitate  (cytosol)

4. L-2-Aminoadipate:2-oxoglutarate aminotransferase, EC 2.6.1.39
   2-Oxoglutarate + L-2-Aminoadipate ⇌ L-Glutamate + 2-Oxoadipate  (cytosol)

5. Acetyl-L,L-diaminopimelate aminotransferase, EC 2.6.1.-
   2-Oxoglutarate + N-acetyl-LL-2,6-diaminopimelate ⇌ L-Glutamate + L-2-Acetamido-6-oxopimelate  (cytosol)

6. N-Succinyl-L-2,6-diaminoheptanedioate:2-ocoglytarate, EC 2.6.1.17
   2-Oxoglutarate + N-Succinyl-L-2,6-diaminopimelate ⇌ L-Glutamate + N-Succinyl-L-2-amino-6-oxopimelate  (cytosol)

7. Acetyl-CoA:L-2,3,4,5-tetrahydrodipicolinate N2-acetyltransferase, EC 2.3.1.89
   H2O + Acetyl-CoA + tetrahydrodipicolinate ⇌ CoA + L-2-Acetamido-6-oxopimelate  (cytosol)

8. N6-Acetyl-LL-2,6-diaminoheptanedioate amidohydrolase, EC 3.5.1.47
   H2O + N-acetyl-LL-2,6-diaminopimelate → Acetate + LL-2,6-Diaminopimelate  (cytosol)

9. N-Succinyl-LL-2,6-diaminoheptanedioate amidohydrolase, EC 3.5.1.18
   H2O + N-Succinyl-L-2,6-diaminopimelate ⇌ Succinate + LL-2,6-Diaminopimelate  (cytosol)

10. LL-2,6-Diaminoheptanedioate 2-epimerase, EC 5.1.1.7
   LL-2,6-Diaminopimelate ⇌ meso-2,6-Diaminopimelate  (cytosol)

11. meso-2,6-Diaminoheptanedioate carboxy-lyase, EC 4.1.1.20
   H+ + meso-2,6-Diaminopimelate → CO2 + L-Lysine  (cytosol)

12. N6-(L-1,3-Dicarboxypropyl)-L-lysine:NAD+ oxidoreductase, EC 1.5.1.7
   NADH + 2-Oxoglutarate + L-Lysine + H+ → H2O + NAD + Saccharopine  (cytosol)

13. meso-2,6-diaminoheptanedioate:NADP+ oxidoreductase (deaminating), EC 1.4.1.16
   H2O + NADP + meso-2,6-Diaminopimelate ⇌ NADPH + NH3 + H+ + L-2-Amino-6-oxopimelate  (cytosol)

14. UDP-N-acetylmuramoyl-L-alanyl-D-glutamate:meso-2,6-, EC 6.3.2.13
   ATP + meso-2,6-Diaminopimelate + UDP-N-acetylmuramoyl-L-alanyl-D-glutamate → ADP + Phosphate + H+ + UDP-N-acetylmuramoyl-L-alanyl-D-gamma-glutamyl-meso-2-6-diaminopimelate  (cytosol)

15. UDP-N-acetylmuramoyl-L-alanyl-D-glutamyl-meso-2,6-, EC 6.3.2.10, 6.3.2.15
   ATP + Ala-Ala + UDP-N-acetylmuramoyl-L-alanyl-D-gamma-glutamyl-meso-2-6-diaminopimelate → ADP + Phosphate + H+ + UDP-N-acetylmuramoyl-L-alanyl-D-glutamyl-6-carboxy-L-lysyl-D-alanyl- D-alanine  (cytosol)

16. LL-2,6-diaminoheptanedioate:2-oxoglutarate aminotransferase, EC 2.6.1.83
   2-Oxoglutarate + LL-2,6-Diaminopimelate → H2O + L-Glutamate + H+ + tetrahydrodipicolinate  (cytosol)

17. 2,3,4,5-Tetrahydrodipicolinate:NAD+ oxidoreductase, EC 1.3.1.26
   NAD + tetrahydrodipicolinate ⇌ NADH + H+ + Dihydrodipicolinate  (cytosol)

18. 2,3,4,5-Tetrahydrodipicolinate:NADP+ oxidoreductase, EC 1.3.1.26
   NADP + tetrahydrodipicolinate ⇌ NADPH + H+ + Dihydrodipicolinate  (cytosol)

Subsystem: Lysine biosynthesis